Translation factors in Candidatus Nitricoxidivorans perseverans

Genome GCA_030246985.1 (Betaproteobacteria); 11 of 21 orthologous groups present.

- TufA, Translation elongation factor EF-Tu, a GTPase (COG0050): OHM77_11540 (WIM05307.1, 396 aa), OHM77_11605 (WIM05319.1, 396 aa)
- Pth, Peptidyl-tRNA hydrolase (COG0193; EC 3.1.1.29): OHM77_08505 (WIM04740.1, 204 aa)
  an N-acyl-L-alpha-aminoacyl-tRNA + H2O = an N-acyl-L-amino acid + a tRNA + H(+)
- PrfA, Protein chain release factor RF1 (COG0216): OHM77_06310 (WIM06872.1, 360 aa)
- Efp, Translation elongation factor P (EF-P)/translation initiation factor 5A (eIF-5A) (COG0231): OHM77_03250 (WIM06318.1, 185 aa)
- Tsf, Translation elongation factor EF-Ts (COG0264): OHM77_02600 (WIM06204.1, 297 aa)
- InfC, Translation initiation factor IF-3 (COG0290): OHM77_13455 (WIM07099.1, 176 aa)
- InfA, Translation initiation factor IF-1 (COG0361): OHM77_08470 (WIM04733.1, 85 aa), OHM77_11720 (WIM07080.1, 72 aa)
- FusA, Translation elongation factor EF-G, a GTPase (COG0480): OHM77_11500 (WIM05302.1, 683 aa), OHM77_11600 (WIM05318.1, 697 aa)
- InfB, Translation initiation factor IF-2, a GTPase (COG0532): OHM77_04055 (WIM06452.1, 861 aa)
- PrfB, Protein chain release factor PrfB (COG1186): OHM77_00195 (WIM05742.1, 138 aa), OHM77_01235 (WIM05947.1, 134 aa), OHM77_04625 (WIM06555.1, 367 aa)
- PrfC, Peptide chain release factor RF-3 (COG4108): OHM77_04615 (WIM06553.1, 524 aa)
Not found in this genome: SUI1 (COG0023), SUI2 (COG1093), GCD2 (COG1184), eRF1 (COG1503), GCD7 (COG1601), TIF6 (COG1976), EFB1 (COG2092), SelB (COG3276), TEF1 (COG5256), GCD11 (COG5257)
